AGORA2 Paeniclostridium sordellii R32977: Phenylalanine metabolism
Organism: Paeniclostridium sordellii R32977
13 reactions and 9 genes.
Reactions are grouped by the subsystem they have in other AGORA2 strains.

reaction | equation | compartment | EC | gene rule | PMID
3-deoxy-D-arabino-heptulosonate 7-phosphate synthetase | D-Erythrose 4-phosphate + Water + Phosphoenolpyruvate => 2-Dehydro-3-deoxy-D-arabino-heptonate 7-phosphate + hydrogenphosphate | cytoplasm | 4.1.2.15 | unknown genes and Paeniclostridium_sordellii_R32977__.RAST.CDS.227 | -
3-dehydroquinate synthase | 2-Dehydro-3-deoxy-D-arabino-heptonate 7-phosphate => 3-Dehydroquinate + hydrogenphosphate | cytoplasm | 4.2.3.4 | Paeniclostridium_sordellii_R32977__.RAST.CDS.2629 | -
3-dehydroquinate dehydratase, irreversible | 3-Dehydroquinate => 3-Dehydroshikimate + Water | cytoplasm | 4.2.1.10 | Paeniclostridium_sordellii_R32977__.RAST.CDS.2482 | -
shikimate dehydrogenase | 3-Dehydroshikimate + proton + Nicotinamide adenine dinucleotide phosphate - reduced <=> Nicotinamide adenine dinucleotide phosphate + Shikimate | cytoplasm | 1.1.1.25 | Paeniclostridium_sordellii_R32977__.RAST.CDS.2488 | -
shikimate kinase | ATP + Shikimate => ADP + proton + Shikimate 5-phosphate | cytoplasm | 2.7.1.71 | Paeniclostridium_sordellii_R32977__.RAST.CDS.2483 | -
3-phosphoshikimate 1-carboxyvinyltransferase | Phosphoenolpyruvate + Shikimate 5-phosphate <=> 5-O-(1-Carboxyvinyl)-3-phosphoshikimate + hydrogenphosphate | cytoplasm | 2.5.1.19 | Paeniclostridium_sordellii_R32977__.RAST.CDS.2628 | -
chorismate synthase | 5-O-(1-Carboxyvinyl)-3-phosphoshikimate => chorismate + hydrogenphosphate | cytoplasm | 4.2.3.5 | Paeniclostridium_sordellii_R32977__.RAST.CDS.2630 | -
chorismate mutase | chorismate => Prephenate | cytoplasm | 5.4.99.5 | Paeniclostridium_sordellii_R32977__.RAST.CDS.1645 | -
L-arogenate:2-oxoglutarate aminotransferase | L-Arogenate + Oxaloacetate <=> L-aspartate + Prephenate | cytoplasm | 2.6.1.57 | Paeniclostridium_sordellii_R32977__.RAST.CDS.2457 | -
Phenylacetate Coenzyme A Ligase | ATP + Coenzyme A + phenylacetate => AMP + phenylacetyl-CoA(4-) + Diphosphate | cytoplasm | 6.2.1.30 | - | -
predicted multicomponent oxygenase/reductase subunit for phenylacetic acid degradation | Water + O2 + phenylacetyl-CoA(4-) => cis-dihydrodiol derivative of phenylacetyl-CoA | cytoplasm | 1.14.13.149 | - | -
Beta-ketoadipyl-CoA thiolase | Coenzyme A + cis-dihydrodiol derivative of phenylacetyl-CoA + Water => Acetyl-CoA + 3-hydroxyadipyl-CoA | cytoplasm | 2.3.1.16 | - | -
Phenylalanine Transaminase | 2-Oxoglutarate + L-phenylalanine <=> L-glutamate + keto-phenylpyruvate | cytoplasm | 2.6.1.1, 2.6.1.42, 2.6.1.5, 2.6.1.57, 2.6.1.58, 2.6.1.9 | Paeniclostridium_sordellii_R32977__.RAST.CDS.2457 | -

Genes: Paeniclostridium_sordellii_R32977__.RAST.CDS.1645, Paeniclostridium_sordellii_R32977__.RAST.CDS.2630, Paeniclostridium_sordellii_R32977__.RAST.CDS.227, Paeniclostridium_sordellii_R32977__.RAST.CDS.2629, Paeniclostridium_sordellii_R32977__.RAST.CDS.2482, Paeniclostridium_sordellii_R32977__.RAST.CDS.2457, Paeniclostridium_sordellii_R32977__.RAST.CDS.2628, Paeniclostridium_sordellii_R32977__.RAST.CDS.2488, Paeniclostridium_sordellii_R32977__.RAST.CDS.2483